Organism: Actinidia chinensis
Source: MapMan bin assignment (PLAZA 5.0)

Component (2):
Actinidia30744, Actinidia10293

GTPase component (2):
Actinidia35108, Actinidia37887

MapMan bin: Protein biosynthesis > mRNA quality control > NMD Nonsense-Mediated Decay > eRF1-eRF3 aberrant mRNA detection complex
Identifier: 17.3.2.1
Parent bin: Protein biosynthesis > mRNA quality control > NMD Nonsense-Mediated Decay
Child terms with annotated genes: Protein biosynthesis > mRNA quality control > NMD Nonsense-Mediated Decay > eRF1-eRF3 aberrant mRNA detection complex > component eRF1 (2); Protein biosynthesis > mRNA quality control > NMD Nonsense-Mediated Decay > eRF1-eRF3 aberrant mRNA detection complex > GTPase component eRF3 (2)
